CD22
Organism: Equus caballus

Ligands in cell-cell communication lists:
LOC100067869: listed by ConnectomeDB2025; inferred from the human pair; PMID 7706301
PTPRC: listed by ConnectomeDB2025; inferred from the human pair; PMID 12115612
ST6GAL1: listed by ConnectomeDB2025; inferred from the human pair; PMID 1717156